MapMan bin: Cell cycle organisation > mitosis and meiosis > sister chromatid separation > cohesin dissociation > centromeric cohesion protection factor (SGO)
Species: Lactuca sativa
Database: MapMan bin assignment (PLAZA 5.0)
Identifier: 13.3.4.4.2
Parent bin: Cell cycle organisation > mitosis and meiosis > sister chromatid separation > cohesin dissociation

Genes assigned to this bin (3):
- Lsat_1_v5_gn_8_18641
- Lsat_1_v5_gn_9_71621
- Lsat_1_v5_gn_6_44580
